Ascorbate and aldarate metabolism - Brevibacillus agri
KEGG pathway bagr00053
Organism: Brevibacillus agri (Prokaryotes > Bacteria > Bacilli > Brevibacillus)
The steps and any description are KEGG's general ones. This genome's genes are matched to them by orthology.
Only part of this genome's gene assignments is listed here.
Class: Metabolism > Carbohydrate metabolism

[Reactions]
* UDP-glucose => UDP-glucuronate. UDP-glucose + H2O + 2 NAD+ <=> UDP-glucuronate + 2 NADH + 2 H+ (R00286, EC 1.1.1.22). Catalysed by UDPglucose 6-dehydrogenase: BA6348_16475.
* L-Xylulose 5-phosphate => L-Ribulose 5-phosphate. L-Ribulose 5-phosphate <=> L-Xylulose 5-phosphate (R03244, EC 5.1.3.22). Catalysed by L-ribulose-5-phosphate 3-epimerase: BA6348_20340.
* D-Glucuronolactone <=> D-Glucarate. D-Glucuronolactone + NAD+ + 2 H2O <=> D-Glucarate + NADH + H+ (R02957, EC 1.2.1.3). Catalysed by aldehyde dehydrogenase (NAD+): BA6348_15460.
* 2,5-Dioxopentanoate <=> 2-Oxoglutarate. 2,5-Dioxopentanoate + NADP+ + H2O <=> 2-Oxoglutarate + NADPH + H+ (R00264, EC 1.2.1.3). Catalysed by aldehyde dehydrogenase (NAD+): BA6348_15460.

[Modules complete in this genome]
* UDP-GlcA/GalA biosynthesis, UDP-Glc => UDP-GlcA => UDP-GalA (M00999)
